One subsystem of EMBL GEMs Reichenbachiella faecimaris DSM 26133, a genome-scale metabolic model of Reichenbachiella faecimaris DSM 26133: 8 reactions and 5 genes.
The model file names no subsystems; reactions are grouped by the subsystem or pathway that their identifiers have in BiGG, VMH, KEGG or MetaCyc, so a group may be only a fragment of its pathway.

reaction | equation | compartment | EC | gene rule | PMID
4 hydroxyphenylacetate 3 monooxygenase FADH2 | FADH2 + O2 + 4-Hydroxyphenylacetate → FAD + H2O + 3-4-Dihydroxyphenylacetate | cytosol | 1.14.14.9 | WP_084370407.1 | -
3 4 dihydroxyphenylacetate 2 3 dioxygenase | O2 + 3-4-Dihydroxyphenylacetate → H+ + 2-Hydroxy-5-carboxymethylmuconate-Semialdehyde | cytosol | 1.13.11.15 | - | -
4 carboxy 2 hydroxymuconate 6 semialdehyde dehydrogenase | H2O + NAD+ + 2-Hydroxy-5-carboxymethylmuconate-Semialdehyde → 2 H+ + NADH + 5-Carboxymethyl-2-hydroxymuconate | cytosol | 1.2.1.60 | WP_084371300.1 or WP_084371475.1 | -
5 carboxymethyl 2 hydroxymuconate delta isomerase | 5-Carboxymethyl-2-hydroxymuconate → 5-Carboxy-2-oxohept-3-enedioate | cytosol | 5.3.3.10 | WP_084374445.1 | -
5 carboxy 2 oxohept 3 enedioate decarboxylation | H+ + 5-Carboxy-2-oxohept-3-enedioate → CO2 + 2-Hydroxyhepta-2-4-dienedioate | cytosol | - | WP_084370926.1 | -
2hh24dd hydratase | H2O + 2-Hydroxyhepta-2-4-dienedioate → 4-Hydroxy-2-ketopimelate | cytosol | - | - | -
4h2kpi Lyase | 4-Hydroxy-2-ketopimelate → Pyruvate + Succinic semialdehyde | cytosol | 4.1.2.52 | - | -
4 hydroxyphenylacetate 3 monooxygenase nadh | H+ + NADH + O2 + 4-Hydroxyphenylacetate → H2O + NAD+ + 3-4-Dihydroxyphenylacetate | cytosol | 1.14.14.9 | WP_084370407.1 | -

Subsystem: 4 hydroxyphenylacetate catabolism